Carbohydrate-active enzymes of one genome, by CAZy family (locus or protein name [GenBank protein]).
Glycoside Hydrolases (GH) in 25 proteins; GlycosylTransferases (GT) in 26 proteins; Carbohydrate Esterases (CE) in 1 proteins; Carbohydrate-Binding Modules (CBM) in 6 proteins

GH1
  P3U72_11955 [WQJ70904.1]
  P3U72_12325 [WQJ70976.1]
  P3U72_00595 (AscB) [WQJ71383.1]
  P3U72_12320 [WQJ70975.1]
  P3U72_07590 (LacG) [WQJ70074.1]
  P3U72_01970 [WQJ71646.1]
  P3U72_12490 [WQJ71006.1]
GH4
  P3U72_12205 [WQJ70952.1]
  P3U72_12370 [WQJ70984.1]
GH13
  P3U72_13605 (TreC) [WQJ71200.1]
  P3U72_03630 [WQJ72588.1]
GH25
  P3U72_12725 [WQJ72649.1]
GH31
  P3U72_05120 [WQJ72215.1]
GH32
  P3U72_04310 [WQJ72084.1]
GH35
  P3U72_01725 [WQJ71598.1]
GH73
  P3U72_09815 [WQJ70494.1]
  P3U72_05545 [WQJ72597.1]
  P3U72_03005 [WQJ71840.1]
  P3U72_09695 [WQJ70472.1]
GH101
  P3U72_08950 [WQJ70332.1]
GH170
  P3U72_02855 [WQJ71813.1]
  P3U72_02290 [WQJ71710.1]
GHnc
  P3U72_12245 [WQJ70960.1]
  P3U72_01835 [WQJ71619.1]
  P3U72_10380 [WQJ70603.1]
GT2
  P3U72_12165 [WQJ70944.1]
  P3U72_09570 [WQJ70448.1]
  P3U72_00290 [WQJ71325.1]
  P3U72_09790 [WQJ70489.1]
  P3U72_09630 [WQJ70460.1]
  P3U72_08535 [WQJ70252.1]
  P3U72_09600 [WQJ70454.1]
GT4
  P3U72_07235 (BshA) [WQJ70009.1]
  P3U72_09590 [WQJ70452.1]
  P3U72_12265 [WQJ70964.1]
  P3U72_12185 (fragment) [WQJ70948.1]
  P3U72_00720 (GtfA) [WQJ71408.1]
  P3U72_12175 [WQJ70946.1]
  P3U72_09795 [WQJ70490.1]
  P3U72_09555 [WQJ70445.1]
  P3U72_09545 [WQJ70443.1]
GT8
  P3U72_00725 (GtfB) [WQJ71409.1]
GT26
  P3U72_09675 [WQJ70469.1]
GT28
  P3U72_07435 [WQJ70044.1]
  P3U72_10185 [WQJ70566.1]
GT51
  P3U72_07275 [WQJ70017.1]
  P3U72_05805 [WQJ72340.1]
  P3U72_04860 (SgtB) [WQJ72191.1]
GT119
  P3U72_04085 [WQJ72046.1]
  P3U72_09185 [WQJ70376.1]
GTnc
  P3U72_08190 [WQJ70191.1]
CE9
  P3U72_05175 (NagA) [WQJ72225.1]
CBM50
  P3U72_10915 [WQJ70706.1]
  P3U72_07105 [WQJ69983.1]
  P3U72_10665 [WQJ70657.1]
CBM50+CBM50
  P3U72_02775 [WQJ71797.1]
  P3U72_11235 [WQJ70769.1]
CBM50+CBM50+CBM50
  P3U72_03670 [WQJ71967.1]

This is Mammaliicoccus sciuri Dog015.